# RNA biosynthesis > DNA-binding transcriptional regulation > zinc-coordinating DNA-binding domain > ZFP transcription factor

Organism: Solanum tuberosum
Source: MapMan bin assignment (Mercator4 v7, UniTato)

Genes assigned to this bin (42):
- Soltu.DM.05G003100
- Soltu.DM.01G046820
- PGSC0003DMG400010912
- Soltu.DM.05G003320
- Soltu.DM.03G031230
- Soltu.DM.01G020210
- Soltu.DM.05G003330
- Soltu.DM.04G003580
- Soltu.DM.10G023060
- Soltu.DM.09G001810
- Soltu.DM.11G010430
- Sotub09g018690
- Soltu.DM.06G024060
- Soltu.DM.08G022840
- Soltu.DM.04G003510
- Soltu.DM.04G000030
- Soltu.DM.09G026140
- Soltu.DM.08G015970
- Soltu.DM.04G003620
- Soltu.DM.10G028970
- Soltu.DM.09G021060
- Soltu.DM.10G026790
- Soltu.DM.02G034490
- Soltu.DM.11G001090
- Soltu.DM.04G003550
- Soltu.DM.03G010890
- Soltu.DM.09G026130
- Soltu.DM.01G000270
- Soltu.DM.10G028960
- Soltu.DM.05G007480
- Soltu.DM.06G014710
- Soltu.DM.06G018550
- Soltu.DM.09G001820
- Soltu.DM.04G008940
- Soltu.DM.01G015420
- Soltu.DM.01G000280
- Soltu.DM.07G002210
- LOC102589026 (zinc finger protein GIS-like)
- Soltu.DM.01G000170
- Soltu.DM.03G027790
- Soltu.DM.10G014570
- Soltu.DM.11G013240

Identifier: 14.5.2.9
Parent bin: RNA biosynthesis > DNA-binding transcriptional regulation > zinc-coordinating DNA-binding domain
